Ribosome biogenesis in eukaryotes - Mycolicibacterium farcinogenes
KEGG pathway mfg03008
Organism: Mycolicibacterium farcinogenes (Prokaryotes > Bacteria > Actinomycetota > Mycolicibacterium)
Genes are placed on KEGG's reference pathway by orthology. The organism may not use every step.
Class: Genetic Information Processing > Translation

Genes
rnc (K6L26_20705): ribonuclease III [K03685; EC 3.1.26.3]
orn (K6L26_11505): oligoribonuclease [K13288; EC 3.1.-.-]
